# Propanoate metabolism - Embleya australiensis MST-111070
KEGG pathway eaus00640
Organism: Embleya australiensis MST-111070
Genes are placed on KEGG's reference pathway by orthology. The organism may not use every step.
Only part of this genome's gene assignments is listed here.
Class: Metabolism > Carbohydrate metabolism

Reactions
  (R)-Methylmalonyl-CoA <=> Succinyl-CoA (R00833, EC 5.4.99.2). Catalysed by methylmalonyl-CoA mutase: scpA (ACMXN5_20460).
  Enzyme N6-(dihydrolipoyl)lysine => Enzyme N6-(lipoyl)lysine. Enzyme N6-(dihydrolipoyl)lysine + NAD+ <=> Enzyme N6-(lipoyl)lysine + NADH + H+ (R07618, EC 1.8.1.4). Catalysed by dihydrolipoyl dehydrogenase: lpdA (ACMXN5_09225), lpdA (ACMXN5_40820).
  beta-Alanine <=> 3-Oxopropanoate. beta-Alanine + 2-Oxoglutarate <=> 3-Oxopropanoate + L-Glutamate (R00908, EC 2.6.1.19). Catalysed by 4-aminobutyrate aminotransferase / (S)-3-amino-2-methylpropionate transaminase / 5-aminovalerate transaminase: gabT (ACMXN5_09710).
  Succinate <=> Succinyl-CoA. ATP + Succinate + CoA <=> ADP + Orthophosphate + Succinyl-CoA (R00405, EC 6.2.1.5). Catalysed by succinyl-CoA synthetase alpha subunit: sucD (ACMXN5_20190); succinyl-CoA synthetase beta subunit: sucC (ACMXN5_20185).
